Organism: Glycine max
Source: MapMan bin assignment (MapMan store resource 533)

Genes assigned to this bin (8):
glyma.15g179000 LOC100788554 VPE2 LOC100807010 LOC100791675 PM40 LOC100784318 VPE

MapMan bin: Multi-process regulation > Programmed Cell Death (PCD) system > vacuole-mediated cell death > cysteine proteinase (VPE)
Identifier: 27.2.11.1
Parent bin: Multi-process regulation > Programmed Cell Death (PCD) system > vacuole-mediated cell death
